Lipopolysaccharide biosynthesis in Blautia massiliensis (metagenomic species pangenome msp_0141)
Subsystem of Gut microbiome atlas model msp_0141, a genome-scale metabolic model of Blautia massiliensis (metagenomic species pangenome msp_0141). It holds 5 reactions.
The model file names no subsystems; reactions are grouped by the subsystem or pathway that their identifiers have in BiGG, VMH, KEGG or MetaCyc, so a group may be only a fragment of its pathway.

1. UDP-3-O-acetylglucosamine deacetylase (rxn03146), EC 3.5.1.-
   H2O + UDP-3-O-(beta-hydroxymyristoyl)-N-acetylglucosamine → Acetate + UDP-3-O-(beta-hydroxymyristoyl)-D-glucosamine  (cytosol)

2. UDP-2,3-bis(3-hydroxytetradecanoyl)-beta-D-glucosamine:2,3-bis-(3- (rxn03159), EC 2.4.1.182
   UDP-2,3-bis(3-hydroxytetradecanoyl)glucosamine + Lipid X ⇌ UDP + Lipid A disaccharide  (cytosol)

3. ATP:2,3,2',3'-tetrakis(3-hydroxytetradecanoyl)-D-glucosaminyl-beta- (rxn03181), EC 2.7.1.130
   ATP + Lipid A disaccharide → ADP + Lipid IV(A)  (cytosol)

4. sedoheptulose 7-phosphate isomerase (rxn03917), EC 5.-.-.-
   Sedoheptulose7-phosphate ⇌ D-Glycero-D-manno-heptose7-phosphate  (cytosol)

5. D-glycero-D-manno-heptose 1,7-bisphosphate phosphatase (rxn03919), EC 3.1.-.-
   H2O + D-Glycero-D-manno-heptose1-7-bisphosphate → Phosphate + H+ + D-Glycero-D-manno-heptose1-phosphate  (cytosol)